Phosphotransferase system (PTS) - Ketogulonicigenium vulgare Y25
KEGG pathway kvu02060
Organism: Ketogulonicigenium vulgare Y25 (Prokaryotes > Bacteria > Alphaproteobacteria > Ketogulonicigenium)
Genes are placed on KEGG's reference pathway by orthology. The organism may not use every step.
Class: Environmental Information Processing > Membrane transport

[Interactions and regulation (reference wiring, genes placed by orthology)]
EIO_0216 [ptsH] activates EIO_0217 [manXa] by phosphorylation.
EIO_0217 [manXa] is linked to D-Mannose 6-phosphate (relation type not given).
D-Mannose is linked to EIO_0217 [manXa] (relation type not given).
Nitrogen is linked to EIO_2690 [ptsN] (relation type not given).

[Genes]
EIO_0216: phosphocarrier protein HPr [K02784]
EIO_0217: PTS system fructose subfamily IIA component [K02793; EC 2.7.1.191]
EIO_0332: phosphoenolpyruvate-protein phosphotransferase [K08484; EC 2.7.3.9]
EIO_2690: PTS IIA-like nitrogen-regulatory protein PtsN [K02806; EC 2.7.1.-]
